Protoheme biosynthesis in Enterococcus devriesei

Class: Porphyrin-containing compound metabolism. Proteins placed by automatic annotation (unreviewed entries).

Member: coproporphyrin ferrochelatase (EC 4.99.1.9). Genes: cpfC (RV00_GL001327, A0A1L8SYA0)
  Fe-coproporphyrin III + 2 H(+) = coproporphyrin III + Fe(2+) [RHEA:49572]
